Protein homeostasis > autophagy > initiation complex > accessory component ATG13
Petunia axillaris, MapMan bin assignment (PLAZA 5.0)

Identifier: 19.3.1.2
Parent bin: Protein homeostasis > autophagy > initiation complex

Genes assigned to this bin (2):
- Peaxi162Scf00815g00227
- Peaxi162Scf01650g00034
